Fatty acid oxidation in Bacteroides caccae ERR2221357
Subsystem of AGORA2 Bacteroides caccae ERR2221357, a genome-scale metabolic model of Bacteroides caccae ERR2221357, version 2.01. It holds 3 reactions and 6 genes.

reaction | equation | compartment | EC | gene rule | PMID
Acetyl Coenzyme A Carboxylase | Acetyl-CoA + ATP + Bicarbonate => ADP + H+ + Malonyl-CoA + phosphate | cytosol | 6.4.1.2 | ERR2221357.contigs.RAST.CDS.1803 or ERR2221357.contigs.RAST.CDS.767 | -
Malonyl Coenzyme A-Acp Transacylase | acyl carrier protein + Malonyl-CoA <=> CoA + Malonyl-[acyl-carrier protein] | cytosol | 2.3.1.85 | ERR2221357.contigs.RAST.CDS.2719 | -
Acetyl Coenzyme A Acp Transacylase | acyl carrier protein + Acetyl-CoA <=> Acetyl-ACP + CoA | cytosol | 2.3.1.38 | ERR2221357.contigs.RAST.CDS.4072 and (ERR2221357.contigs.RAST.CDS.2188 or ERR2221357.contigs.RAST.CDS.3469) | -